Pathway: Homologous recombination - Rhodococcus gordoniae
KEGG pathway rgor03440
Organism: Rhodococcus gordoniae (Prokaryotes > Bacteria > Actinomycetota > Rhodococcus)
The steps and any description are KEGG's general ones. This genome's genes are matched to them by orthology.
Class: Genetic Information Processing > Replication and repair

Homologous recombination (HR) is essential for the accurate repair of DNA double-strand breaks (DSBs), potentially lethal lesions. HR takes place in the late S-G2 phase of the cell cycle and involves the generation of a single-stranded region of DNA, followed by strand invasion, formation of a Holliday junction, DNA synthesis using the intact strand as a template, branch migration and resolution. It is investigated that RecA/Rad51 family proteins play a central role. The breast cancer susceptibility protein Brca2 and the RecQ helicase BLM (Bloom syndrome mutated) are tumor suppressors that maintain genome integrity, at least in part, through HR.

## Genes
  NMQ04_20540: single-stranded DNA-binding protein [K03111]
  recF (NMQ04_00015): DNA replication/repair protein RecF [K03629]
  recO (NMQ04_13265): DNA repair protein RecO [K03584]
  recR (NMQ04_01745): recombination mediator RecR [K06187]
  recA (NMQ04_08895): recombinase RecA [K03553]
  polA (NMQ04_11930): DNA polymerase I [K02335; EC 2.7.7.7]
  ruvA (NMQ04_09415): Holliday junction branch migration protein RuvA [K03550]
  ruvB (NMQ04_09420): Holliday junction branch migration DNA helicase RuvB [K03551; EC 5.6.2.4]
  ruvC (NMQ04_09410): crossover junction endodeoxyribonuclease RuvC [K01159; EC 3.1.21.10]
  recG (NMQ04_08255): ATP-dependent DNA helicase RecG [K03655; EC 5.6.2.4]
  NMQ04_05570: UvrD-helicase domain-containing protein [K03582; EC 3.1.11.5]
  recC (NMQ04_05565): exodeoxyribonuclease V subunit gamma [K03583; EC 3.1.11.5]
  recD (NMQ04_05575): exodeoxyribonuclease V subunit alpha [K03581; EC 3.1.11.5]
  dnaE (NMQ04_12545): DNA polymerase III subunit alpha [K02337; EC 2.7.7.7]
  dnaN (NMQ04_00010): DNA polymerase III subunit beta [K02338; EC 2.7.7.7]
  NMQ04_01580: DNA polymerase III subunit gamma and tau [K02343; EC 2.7.7.7]
  holA (NMQ04_13430): DNA polymerase III subunit delta [K02340; EC 2.7.7.7]
  NMQ04_02085: DNA polymerase III subunit delta' [K02341; EC 2.7.7.7]
  NMQ04_06570: TerD family protein [K02342; EC 2.7.7.7]
  NMQ04_12815: DEDD exonuclease domain-containing protein [K02342; EC 2.7.7.7]
  NMQ04_18905: 3'-5' exonuclease [K02342; EC 2.7.7.7]
  NMQ04_09715: primosomal protein N' [K04066; EC 5.6.2.4]
